Glycerophospholipid metabolism in Oceanicoccus sagamiensis

Class: Membrane lipid metabolism. Proteins placed by automatic annotation (unreviewed entries).

Member: glycerol-3-phosphate dehydrogenase [NAD(P)(+)] (EC 1.1.1.94); glycerol-3-phosphate dehydrogenase (NAD(+)) (EC 1.1.1.8). Genes: gpsA (BST96_19655, A0A1X9NMW4)
  sn-glycerol 3-phosphate + NAD(+) = dihydroxyacetone phosphate + NADH + H(+) [RHEA:11092]
  sn-glycerol 3-phosphate + NADP(+) = dihydroxyacetone phosphate + NADPH + H(+) [RHEA:11096]
